5-phospho-alpha-D-ribose 1-diphosphate biosynthesis in Paraburkholderia dinghuensis

Class: Metabolic intermediate biosynthesis. Proteins placed by automatic annotation (unreviewed entries).

Sub-pathway: 5-phospho-alpha-D-ribose 1-diphosphate from D-ribose 5-phosphate (route I)
Step 1 of 1: ribose-phosphate diphosphokinase (EC 2.7.6.1). Genes: prs (D1Y85_17065, A0A3N6MMM1)
  D-ribose 5-phosphate + ATP = 5-phospho-alpha-D-ribose 1-diphosphate + AMP + H(+) [RHEA:15609]

Sub-pathway: 5-phospho-alpha-D-ribose 1-diphosphate from D-ribose 5-phosphate (route II)
Step 3 of 3: ribose 1,5-bisphosphate phosphokinase (EC 2.7.4.23). Genes: phnN (D1Y85_15075, A0A3N6MNC6)
  alpha-D-ribose 1,5-bisphosphate + ATP = 5-phospho-alpha-D-ribose 1-diphosphate + ADP [RHEA:20109]
